Sucrose biosynthesis in Musa acuminata AAA Group

Class: Glycan biosynthesis. Proteins placed by automatic annotation (unreviewed entries).

Sub-pathway: sucrose from D-fructose 6-phosphate and UDP-alpha-D-glucose
Step 1 of 2: sucrose-phosphate synthase (EC 2.4.1.14). Genes: SPS (F2XG54)
  beta-D-fructose 6-phosphate + UDP-alpha-D-glucose = sucrose 6(F)-phosphate + UDP + H(+) [RHEA:22172]
